cis-zeatin biosynthesis

Organism: Ricinus communis
Source: CastorbeanCyc enzyme list, placed on PMN pathways by enzyme name (computationally predicted pathway/genome database)

Identifier: PWY-2781
Synonyms: cis-cytokinins biosynthesis; tRNA-dependent cytokinin biosynthesis
Pathway class: Cytokinin Biosynthesis
Linked pathways: cis-zeatin -> cytokinin-O-glucosides biosynthesis; prenyl diphosphate -> mevalonate pathway I
Evidence in the reference record: experimental
References: PMID 14726522, 11999372

Summary (from the reference record of this pathway):
General Information: cytokinins have profound physiological roles in plants, e.g. promotion of cell division, release of lateral buds from apical dominance, and delay of senescence. The biological activity of cytokinins have long been studied. However, the uncertainty persists as to how different classes of cytokinins play different roles in plant development. The main form of cytokinin in plant cytoplasmic prenylated-tRNAs is cis-zeatin. Although cis-zeatins can sometimes be found in plants in the tRNA-free form [PMID 12228609], and even be the predominant form of cytokinins in the species Cicer arietinum [PMID 9701607], the physiological relevance of cis-hydroxylated cytokinins remains unclear. Indeed, in plants, it has been shown that cis-cytokinins have only low activity. The most biologically-relevant cytokinins have a trans-hydroxylated N6 side-chain. With the uncovered existence of a zeatin cis-trans isomerase [PMID 12231873] came the postulate that cis-type cytokinins could contribute to the synthesis of trans-type cytokinins. This possibility is however thought to be improbable [PMID 14726522]. In Arabidopsis thaliana the trans-type cytokinins are synthesized in plastids from DMAPP precursors originating from the plastidic methylerythritol (MEP) pathway (see trans-zeatin biosynthesis), conversely the cis-type cytokinins are synthesized through prenylation of tRNA molecules in the cytosol using DMAPP precursors originating from the cytosolic mevalonate (MVA) pathway. Key Notes on the Enzymes: so far only one enzyme has been characterized for the tRNA-dependent cytokinin biosynthesis in Arabidopsis. The tRNA isopentenyltransferase activity of the enzyme encoded by IPT2 was demonstrated by heterologous expression of the gene in yeast [PMID 11999372]. To date no enzyme able to catalyze the stereo-specific hydroxylation of the isoprene side chain has been found and it is not known whether this hydroxylation step occurs after pentenylation of the tRNA adenine using DMAPP as a substrate or whether an hydroxylated analogue of DMAPP could give cis-zeatin-tRNA directly [PMID 11999372].

Reaction steps:
1. prenyl diphosphate + an adenosine37 in tRNA => N6-(3-methylbut-2-en-1-yl)-adenosine37 in tRNA + diphosphate (EC 2.5.1.75; RXN0-6274)
   enzyme: tRNA dimethylallyltransferase, encoded by 30150.T000006, 29791.T000030, 30491.T000001, 34128.T000001
2. N6-(3-methylbut-2-en-1-yl)-adenosine37 in tRNA + dioxygen + a reduced two electron carrier => cis-hydroxy-prenyl-tRNA + H2O + an oxidized electron carrier (RXN-4544)
   no enzyme is linked to this step in the database
3. cis-hydroxy-prenyl-tRNA => cis-zeatin riboside monophosphate (RXN-4545)
   no enzyme is linked to this step in the database
4. cis-zeatin riboside monophosphate + H2O => cis-zeatin riboside + phosphate (RXN-4542)
   no enzyme is linked to this step in the database
5. cis-zeatin riboside + H2O => D-ribofuranose + cis-zeatin (RXN-4541)
   no enzyme is linked to this step in the database

Genes (4): 30150.T000006, 29791.T000030, 30491.T000001, 34128.T000001
